L-histidine biosynthesis in Nocardia yunnanensis

Class: Amino-acid biosynthesis. Proteins placed by automatic annotation (unreviewed entries).

Sub-pathway: L-histidine from 5-phospho-alpha-D-ribose 1-diphosphate
Step 1 of 9: ATP phosphoribosyltransferase (EC 2.4.2.17). Genes: hisG (D7D52_30970, A0A386ZHV9)
  1-(5-phospho-beta-D-ribosyl)-ATP + diphosphate = 5-phospho-alpha-D-ribose 1-diphosphate + ATP [RHEA:18473]
Step 2 of 9: phosphoribosyl-ATP diphosphatase (EC 3.6.1.31). Genes: hisE (D7D52_30975, A0A386ZJQ3)
  1-(5-phospho-beta-D-ribosyl)-ATP + H2O = 1-(5-phospho-beta-D-ribosyl)-5'-AMP + diphosphate + H(+) [RHEA:22828]
Step 3 of 9: phosphoribosyl-AMP cyclohydrolase (EC 3.5.4.19); phosphoribosyl-ATP diphosphatase (EC 3.6.1.31). Genes: hisI (D7D52_35075, A0A386ZJZ3)
  1-(5-phospho-beta-D-ribosyl)-5'-AMP + H2O = 1-(5-phospho-beta-D-ribosyl)-5-[(5-phospho-beta-D-ribosylamino)methylideneamino]imidazole-4-carboxamide [RHEA:20049]
  1-(5-phospho-beta-D-ribosyl)-ATP + H2O = 1-(5-phospho-beta-D-ribosyl)-5'-AMP + diphosphate + H(+) [RHEA:22828]
Step 4 of 9: 1-(5-phosphoribosyl)-5-[(5-phosphoribosylamino)methylideneamino]imidazole-4-carboxamide isomerase (EC 5.3.1.16). Genes: priA (D7D52_35060, A0A386ZNC0)
  1-(5-phospho-beta-D-ribosyl)-5-[(5-phospho-beta-D-ribosylamino)methylideneamino]imidazole-4-carboxamide = 5-[(5-phospho-1-deoxy-D-ribulos-1-ylimino)methylamino]-1-(5-phospho-beta-D-ribosyl)imidazole-4-carboxamide [RHEA:15469]
Step 5 of 9: imidazole glycerol-phosphate synthase (EC 4.3.2.10). Genes: hisF (D7D52_35070, A0A386ZKT6)
  5-[(5-phospho-1-deoxy-D-ribulos-1-ylimino)methylamino]-1-(5-phospho-beta-D-ribosyl)imidazole-4-carboxamide + L-glutamine = D-erythro-1-(imidazol-4-yl)glycerol 3-phosphate + 5-amino-1-(5-phospho-beta-D-ribosyl)imidazole-4-carboxamide + L-glutamate + H(+) [RHEA:24793]
Step 5 of 9: imidazole glycerol-phosphate synthase (EC 4.3.2.10); glutaminase (EC 3.5.1.2). Genes: hisH (D7D52_35040, A0A386ZKP9)
  5-[(5-phospho-1-deoxy-D-ribulos-1-ylimino)methylamino]-1-(5-phospho-beta-D-ribosyl)imidazole-4-carboxamide + L-glutamine = D-erythro-1-(imidazol-4-yl)glycerol 3-phosphate + 5-amino-1-(5-phospho-beta-D-ribosyl)imidazole-4-carboxamide + L-glutamate + H(+) [RHEA:24793]
  L-glutamine + H2O = L-glutamate + NH4(+) [RHEA:15889]
Step 6 of 9: imidazoleglycerol-phosphate dehydratase (EC 4.2.1.19). Genes: hisB (D7D52_35035, A0A386ZL51)
  D-erythro-1-(imidazol-4-yl)glycerol 3-phosphate = 3-(imidazol-4-yl)-2-oxopropyl phosphate + H2O [RHEA:11040]
Step 7 of 9: histidinol-phosphate transaminase (EC 2.6.1.9). Genes: hisC (D7D52_35030, A0A386ZNP6)
  L-histidinol phosphate + 2-oxoglutarate = 3-(imidazol-4-yl)-2-oxopropyl phosphate + L-glutamate [RHEA:23744]
Step 8 of 9: histidinol-phosphatase (EC 3.1.3.15). Genes: hisN (D7D52_30305, A0A386ZIQ8)
  L-histidinol phosphate + H2O = L-histidinol + phosphate [RHEA:14465]
Step 9 of 9: histidinol dehydrogenase (EC 1.1.1.23). Genes: hisD (D7D52_35025, A0A386ZLZ0)
  L-histidinol + 2 NAD(+) + H2O = L-histidine + 2 NADH + 3 H(+) [RHEA:20641]
